Drug metabolism - other enzymes - Nomascus leucogenys (northern white-cheeked gibbon)
KEGG pathway nle00983
Organism: Nomascus leucogenys (northern white-cheeked gibbon) (Eukaryotes > Animals > Mammals > Primates)
Derived from the reference map by orthology, which does not show that the pathway is active here.
Class: Metabolism > Xenobiotics biodegradation and metabolism

[Reactions]
  Capecitabine (JAN/USP/INN) => 5'-Deoxy-5-fluorocytidine. Capecitabine + H2O <=> 5'-Deoxy-5-fluorocytidine + 1-Pentanol + CO2 (R08220, EC 3.1.1.1). Catalysed by carboxylesterase 1: 100599005, CES1 (100590392); carboxylesterase 2: 100605306, 100599562.
  5'-Deoxy-5-fluorocytidine => Doxifluridine (JP19/INN). 5'-Deoxy-5-fluorocytidine + H2O <=> 5'-Deoxy-5-fluorouridine + Ammonia (R08221, EC 3.5.4.5). Catalysed by cytidine deaminase: CDA (100598827).
  Doxifluridine (JP19/INN) => Fluorouracil (JP19/USP/INN). 5'-Deoxy-5-fluorouridine + Orthophosphate <=> 5-FU + 5-Deoxyribose-1-phosphate (R08222, EC 2.4.2.4). Catalysed by thymidine phosphorylase: TYMP (115835926).
  Fluorouracil (JP19/USP/INN) => 5,6-Dihydro-5-fluorouracil. 5-FU + NADPH + H+ <=> 5,6-Dihydro-5-fluorouracil + NADP+ (R08226, EC 1.3.1.2). Catalysed by dihydropyrimidine dehydrogenase (NADP+): DPYD (100604410).
  5,6-Dihydro-5-fluorouracil => alpha-Fluoro-beta-ureidopropionic acid. 5,6-Dihydro-5-fluorouracil + H2O <=> alpha-Fluoro-beta-ureidopropionic acid (R08227, EC 3.5.2.2). Catalysed by dihydropyrimidinase: DPYS (100606946).
  alpha-Fluoro-beta-ureidopropionic acid => alpha-Fluoro-beta-alanine. alpha-Fluoro-beta-ureidopropionic acid + H2O <=> alpha-Fluoro-beta-alanine + CO2 + Ammonia (R08228, EC 3.5.1.6). Catalysed by beta-ureidopropionase: UPB1 (100597745).
  Fluorouracil (JP19/USP/INN) <=> 5-Fluorouridine. 5-FU + alpha-D-Ribose 1-phosphate <=> 5-Fluorouridine + Orthophosphate (R08229, EC 2.4.2.3). Catalysed by uridine phosphorylase: UPP1 (100607708), UPP2 (100595055).
  5-Fluorouridine => 5-Fluorouridine monophosphate. 5-Fluorouridine + ATP <=> 5-Fluorouridine monophosphate + ADP (R08232, EC 2.7.1.48). Catalysed by uridine kinase: UCK1 (100583889), UCK2 (100600542).
  5-Fluorouridine monophosphate => 5-Fluorouridine diphosphate. ATP + 5-Fluorouridine monophosphate <=> ADP + 5-Fluorouridine diphosphate (R11891, EC 2.7.4.14). Catalysed by UMP-CMP kinase: CMPK1 (100583014).
  5-Fluorouridine diphosphate => 5-Fluorodeoxyuridine diphosphate. 5-Fluorodeoxyuridine diphosphate + Thioredoxin disulfide + H2O <=> 5-Fluorouridine diphosphate + Thioredoxin (R11893, EC 1.17.4.1). Catalysed by ribonucleoside-diphosphate reductase subunit M1: RRM1 (100599741); ribonucleoside-diphosphate reductase subunit M2: RRM2 (100579408), RRM2B (100599865).
  5-Fluorodeoxyuridine diphosphate => 5-Fluorodeoxyuridine triphosphate. ATP + 5-Fluorodeoxyuridine diphosphate <=> ADP + 5-Fluorodeoxyuridine triphosphate (R11895, EC 2.7.4.6). Catalysed by nucleoside-diphosphate kinase: 100582337, NME6 (100589554), NME4 (100586165), NME1 (105737507), 100592128, NME3 (100596874), NME7 (100580218), 115837088.
  5-Fluorodeoxyuridine triphosphate => 5-Fluorodeoxyuridine monophosphate. 5-Fluorodeoxyuridine triphosphate + H2O <=> 5-Fluorodeoxyuridine monophosphate + Diphosphate (R11896, EC 3.6.1.23). Catalysed by dUTP diphosphatase: DUT (100604789).
  5-Fluorodeoxyuridine monophosphate => 5-Fluorodeoxyuridine diphosphate. ATP + 5-Fluorodeoxyuridine monophosphate <=> ADP + 5-Fluorodeoxyuridine diphosphate (R11892, EC 2.7.4.14). Catalysed by UMP-CMP kinase: CMPK1.
  5-Fluorouridine diphosphate => 5-Fluorouridine triphosphate. ATP + 5-Fluorouridine diphosphate <=> ADP + 5-Fluorouridine triphosphate (R11894, EC 2.7.4.6). Catalysed by nucleoside-diphosphate kinase: 100582337, NME6, NME4, NME1, 100592128, NME3, NME7, 115837088.
  Fluorouracil (JP19/USP/INN) <=> Floxuridine (USP/INN). 5-FU + 2-Deoxy-D-ribose 1-phosphate <=> 5-Fluorodeoxyuridine + Orthophosphate (R08230, EC 2.4.2.4). Catalysed by thymidine phosphorylase: TYMP.
  Floxuridine (USP/INN) => 5-Fluorodeoxyuridine monophosphate. 5-Fluorodeoxyuridine + ATP <=> 5-Fluorodeoxyuridine monophosphate + ADP (R08233, EC 2.7.1.21). Catalysed by thymidine kinase: TK2 (100598214), TK1 (100607307).
  Fluorouracil (JP19/USP/INN) => 5-Fluorouridine monophosphate. 5-FU + 5-Phospho-alpha-D-ribose 1-diphosphate <=> 5-Fluorouridine monophosphate + Diphosphate (R08231, EC 2.4.2.10). Catalysed by uridine monophosphate synthetase: UMPS (100583986).
  Mercaptopurine (INN) => 6-Thiourate. 6-Mercaptopurine + 2 H2O + 2 Oxygen <=> 6-Thiourate + 2 Hydrogen peroxide (R08235, EC 1.17.3.2). Catalysed by xanthine dehydrogenase/oxidase: XDH (100594931).
  Mercaptopurine (INN) => 6-Methylmercaptopurine. 6-Mercaptopurine + S-Adenosyl-L-methionine <=> 6-Methylmercaptopurine + S-Adenosyl-L-homocysteine (R08236, EC 2.1.1.67). Catalysed by thiopurine S-methyltransferase: TPMT (100592079).
  6-Methylmercaptopurine => 6-Methylthiopurine 5'-monophosphate ribonucleotide. 6-Methylmercaptopurine + 5-Phospho-alpha-D-ribose 1-diphosphate <=> 6-Methylthiopurine 5'-monophosphate ribonucleotide + Diphosphate (R08238, EC 2.4.2.8). Catalysed by hypoxanthine phosphoribosyltransferase: HPRT1 (100581397).
  Mercaptopurine (INN) => 6-Thioinosine-5'-monophosphate. 6-Mercaptopurine + 5-Phospho-alpha-D-ribose 1-diphosphate <=> 6-Thioinosine-5'-monophosphate + Diphosphate (R08237, EC 2.4.2.8). Catalysed by hypoxanthine phosphoribosyltransferase: HPRT1.
  6-Thioinosine-5'-monophosphate => 6-Methylthiopurine 5'-monophosphate ribonucleotide. 6-Thioinosine-5'-monophosphate + S-Adenosyl-L-methionine <=> 6-Methylthiopurine 5'-monophosphate ribonucleotide + S-Adenosyl-L-homocysteine (R08239, EC 2.1.1.67). Catalysed by thiopurine S-methyltransferase: TPMT.
  6-Thioinosine-5'-monophosphate => 6-Thioxanthine 5'-monophosphate. 6-Thioinosine-5'-monophosphate + NAD+ + H2O <=> 6-Thioxanthine 5'-monophosphate + NADH + H+ (R08240, EC 1.1.1.205). Catalysed by IMP dehydrogenase: IMPDH2 (100598855), 100581732, IMPDH1 (100583696), 100596511.
  6-Thioxanthine 5'-monophosphate => 6-Thioguanosine monophosphate. 6-Thioxanthine 5'-monophosphate + ATP + L-Glutamine + H2O <=> 6-Thioguanosine monophosphate + AMP + Diphosphate + L-Glutamate (R08244, EC 6.3.5.2). Catalysed by GMP synthase (glutamine-hydrolysing): GMPS (100591577).
  6-Thioguanosine monophosphate => 6-Methylthioguanosine monophosphate. 6-Thioguanosine monophosphate + S-Adenosyl-L-methionine <=> 6-Methylthioguanosine monophosphate + S-Adenosyl-L-homocysteine (R08246, EC 2.1.1.67). Catalysed by thiopurine S-methyltransferase: TPMT.
  6-Mercaptopurine ribonucleoside triphosphate => 6-Thioinosine-5'-monophosphate. 6-Mercaptopurine ribonucleoside triphosphate + H2O <=> 6-Thioinosine-5'-monophosphate + Diphosphate (R08243, EC 3.6.1.66). Catalysed by XTP/dITP diphosphohydrolase: ITPA (100594558).
  Tioguanine (INN) => 6-Thioguanosine monophosphate. Thioguanine + 5-Phospho-alpha-D-ribose 1-diphosphate <=> 6-Thioguanosine monophosphate + Diphosphate (R08245, EC 2.4.2.8). Catalysed by hypoxanthine phosphoribosyltransferase: HPRT1.
  Isoniazid (JP19/USP/INN) => N-Acetylisoniazid. Acetyl-CoA + Isoniazid <=> CoA + N-Acetylisoniazid (R08248, EC 2.3.1.5). Catalysed by arylamine N-acetyltransferase: NAT1 (100580331), NAT2 (100580987).
  N-Acetylisoniazid => Isonicotinic acid + Acetylhydrazine. N-Acetylisoniazid + H2O <=> Acetylhydrazine + Isonicotinic acid (R08249, EC 3.1.1.1). Catalysed by carboxylesterase 1: 100599005, CES1.
  Acetylhydrazine => N,N'-Diacetylhydrazine. Acetyl-CoA + Acetylhydrazine <=> CoA + N,N'-Diacetylhydrazine (R08250, EC 2.3.1.5). Catalysed by arylamine N-acetyltransferase: NAT1, NAT2.
  Hydrazine => Acetylhydrazine. Acetyl-CoA + Hydrazine <=> CoA + Acetylhydrazine (R11902, EC 2.3.1.5). Catalysed by arylamine N-acetyltransferase: NAT1, NAT2.
  Acetylhydrazine => Hepatotoxins. Acetylhydrazine + NADPH + H+ + Oxygen <=> Hepatotoxins + NADP+ + H2O (R11904, EC 1.14.14.-). Catalysed by cytochrome P450 family 2 subfamily E1: CYP2E1 (100594173).
  Hepatotoxins => R-S-Glutathione. Hepatotoxins + Glutathione <=> R-S-Glutathione (R11905, EC 2.5.1.18). Catalysed by glutathione S-transferase: GSTO1 (100604706), GSTO2 (100606364), GSTA4 (100583420), 100584415, 100583757, 100584083, 100606903, 100589494, 100590747, MGST2 (100597491), MGST1 (100603656), 100582253, GSTM3 (100588847), GSTM4 (100586279), GSTM1 (100587851), GSTM2 (100587060), MGST3 (100593636), GSTM5 (115830401), 115835864, 100583601; glutathione S-transferase P: 100580544.
  Isoniazid (JP19/USP/INN) => Hydrazine + Isonicotinic acid. Isoniazid + H2O <=> Isonicotinic acid + Hydrazine (R08251, EC 3.1.1.1). Catalysed by carboxylesterase 1: 100599005, CES1.
  Irinotecan (INN) => SN-38. Irinotecan + H2O <=> SN-38 + 1,4'-Bipiperidine-1'-carboxylic acid (R08255, EC 3.1.1.1). Catalysed by carboxylesterase 1: 100599005, CES1; carboxylesterase 2: 100605306, 100599562.
  SN-38 => SN38 glucuronide. SN-38 + UDP-glucuronate <=> SN38 glucuronide + UDP (R08259, EC 2.4.1.17). Catalysed by glucuronosyltransferase: 100595736, 100596642, 100597206, 100598804, 100599929, 100592283, 100599361, 100596311, 105738256, 100591991, 100595401, 100600348.
  SN38 glucuronide => SN-38. SN38 glucuronide + H2O <=> SN-38 + D-Glucuronate (R08260, EC 3.2.1.31). Catalysed by beta-glucuronidase: 100582236, 100604207, 100600820.
  Irinotecan <=> APC (R08256, EC 1.14.14.-). Catalysed by cytochrome P450 family 3 subfamily A4: 100593175.
  Irinotecan => NPC. Irinotecan + 2 [Reduced NADPH---hemoprotein reductase] + 2 Oxygen <=> NPC + Glutaral + 2 [Oxidized NADPH---hemoprotein reductase] + 2 H2O (R08257, EC 1.14.14.-). Catalysed by cytochrome P450 family 3 subfamily A4: 100593175.
  NPC => SN-38. NPC + H2O <=> SN-38 + 4-Amino-1-piperidinecarboxylic acid (R08258, EC 3.1.1.1). Catalysed by carboxylesterase 1: 100599005, CES1; carboxylesterase 2: 100605306, 100599562.
  Isoniazid (JP19/USP/INN) => Isonicotinoyl radical. Isoniazid + Hydrogen peroxide <=> Isonicotinoyl radical + Diimine + 2 H2O (R11906, EC 1.11.2.2). Catalysed by myeloperoxidase: MPO (100606582).

[Compounds on the reference map, across all species]
NAD+; NADP+; R-S-Glutathione; 6-Mercaptopurine; 5-Fluorodeoxyuridine monophosphate; 6-Thioinosine-5'-monophosphate; Hydrazine; Fluoroacetate; Azathioprine; Isoniazid; Isonicotinic acid; Acetylhydrazine; N-Acetylisoniazid; Thioguanine; 5-FU; SN-38; SN38 glucuronide; 5-Fluorodeoxyuridine; Capecitabine; Tegafur; 5'-Deoxy-5-fluorouridine; Carmofur; APC; NPC; 6-Thiourate; 6-Methylmercaptopurine; 6-Methylthiopurine 5'-monophosphate ribonucleotide; 6-Mercaptopurine ribonucleoside 5'-diphosphate; 6-Mercaptopurine ribonucleoside triphosphate; 6-Thioxanthine 5'-monophosphate; 6-Thioguanosine monophosphate; 6-Methylthioguanosine monophosphate; 1-Methyl-4-nitroimidazole; N,N'-Diacetylhydrazine; Isonicotinylglycine; Isoniazid pyruvate; Isoniazid alpha-ketoglutaric acid; 5,6-Dihydro-5-fluorouracil; alpha-Fluoro-beta-ureidopropionic acid; alpha-Fluoro-beta-alanine; 5-Fluorouridine; 5-Fluorouridine monophosphate; 5'-Deoxy-5-fluorocytidine; Irinotecan; 5-Fluorouridine diphosphate; 5-Fluorouridine triphosphate; 5-Fluorodeoxyuridine diphosphate; 5-Fluorodeoxyuridine triphosphate; Isonicotinoyl radical; Hepatotoxins; Isonicotinoyl-NAD adduct; Isonicotinoyl-NADP adduct
